ccrgem Chondrus 1.3: nitrate reduction V (assimilatory)
Organism: Chondrus crispus
3 reactions and 7 genes.

reaction | equation | compartment | EC | gene rule | PMID
GLUTDEHYD-RXN: Glutamate dehydrogenase | H2O + NADP+ + L-glutamate <-> 2-oxoglutarate + ammonium + H+ + NADPH | cytosol | - | (CHC_T00010235001) or (CHC_T00010235001_1) | -
NITRATE-REDUCTASE-NADPH-RXN: NADPH:nitrate oxidoreductase | NADPH + H+ + nitrate -> H2O + nitrite + NADP+ | cytosol | - | (CHC_T00008899001_1) or (CHC_T00003369001_1) | -
GLUTAMINESYN-RXN: L-Glutamate:ammonia ligase (ADP-forming) | ATP + L-glutamate + ammonium -> H+ + phosphate + L-glutamine + ADP | cytosol | - | (CHC_T00005454001_1) or (CHC_T00005451001_1) or (CHC_T00010135001_1) | -

Genes: CHC_T00010235001, CHC_T00010235001_1, CHC_T00008899001_1, CHC_T00003369001_1, CHC_T00005454001_1, CHC_T00005451001_1, CHC_T00010135001_1